# Selenocompound metabolism - Campylobacter geochelonis
KEGG pathway cgeo00450
Organism: Campylobacter geochelonis (Prokaryotes > Bacteria > Campylobacterota > Campylobacter)
Genes are placed on KEGG's reference pathway by orthology. The organism may not use every step.
Class: Metabolism > Metabolism of other amino acids

[Reactions]
- Hydrogen selenide => Selenophosphoric acid. ATP + Hydrogen selenide + H2O <=> AMP + Selenophosphoric acid + Orthophosphate (R03595, EC 2.7.9.3). Catalysed by selenide, water dikinase: selD (CGEO_1752).
- L-Seryl-tRNA(Sec) + Selenophosphoric acid => L-Selenocysteinyl-tRNA(Sec). L-Seryl-tRNA(Sec) + Selenophosphoric acid <=> L-Selenocysteinyl-tRNA(Sec) + Orthophosphate (R08219, EC 2.9.1.1). Catalysed by L-seryl-tRNA(Ser) seleniumtransferase: selA (CGEO_1801).
- Selenate => Adenylyl selenate. ATP + Selenate <=> Diphosphate + Adenylyl selenate (R04929, EC 2.7.7.4). Catalysed by sulfate adenylyltransferase: sat (CGEO_1462).
- Selenohomocysteine => L-Selenomethionine. Selenohomocysteine + 5-Methyltetrahydropteroyltri-L-glutamate <=> L-Selenomethionine + Tetrahydropteroyltri-L-glutamate (R09365, EC 2.1.1.14). Catalysed by 5-methyltetrahydropteroyltriglutamate--homocysteine methyltransferase: metE (CGEO_0411).
- L-Selenomethionine => Selenomethionyl-tRNA(Met). ATP + L-Selenomethionine + tRNA(Met) <=> AMP + Diphosphate + Selenomethionyl-tRNA(Met) (R04773, EC 6.1.1.10). Catalysed by methionyl-tRNA synthetase: metS (CGEO_1361).
- Selenate => Selenite. Selenite + H2O + Ferricytochrome c <=> Selenate + Ferrocytochrome c (R07229, EC 1.97.1.9). Catalysed by Tat-targeted selenate reductase subunit YnfE: dmsA (CGEO_1854).
- Selenite => Hydrogen selenide. Hydrogen selenide + 3 NADP+ + 3 H2O <=> Selenite + 3 NADPH + 5 H+ (R03596, EC 1.8.1.9). Catalysed by thioredoxin reductase (NADPH): trxB (CGEO_0237), CGEO_1134.
- Methylselenic acid => Methaneselenol. 2 NADPH + 2 H+ + Methylselenic acid <=> 2 NADP+ + 2 H2O + Methaneselenol (R09372, EC 1.8.1.9). Catalysed by thioredoxin reductase (NADPH): trxB, CGEO_1134.
